Transport, extracellular in Desulfococcus oleovorans Hxd3
Subsystem of EMBL GEMs Desulfococcus oleovorans Hxd3, a genome-scale metabolic model of Desulfococcus oleovorans Hxd3. It holds 26 reactions and 13 genes.
The model file names no subsystems; reactions are grouped by the subsystem or pathway that their identifiers have in BiGG, VMH, KEGG or MetaCyc, so a group may be only a fragment of its pathway.

- Acetoacetate [extracellular space] + H+ [extracellular space] <-> Acetoacetate [cytosol] + H+ [cytosol]. Acetoacetate transport via proton symport, no gene assigned.
- Acetaldehyde [extracellular space] <-> Acetaldehyde [cytosol]. Acetaldehyde reversible transport, spontaneous (no gene).
- 2-Oxoglutarate [extracellular space] + H+ [extracellular space] <-> 2-Oxoglutarate [cytosol] + H+ [cytosol]. 2 oxoglutarate reversible transport via symport, encoded by WP_012174191.1 or WP_012174780.1.
- CO2 [extracellular space] <-> CO2 [cytosol]. CO2 transporter via diffusion, spontaneous (no gene).
- Deoxyadenosine [extracellular space] + H+ [extracellular space] -> Deoxyadenosine [cytosol] + H+ [cytosol]. Deoxyadenosine transport in via proton symport, encoded by WP_012175533.1.
- ATP [cytosol] + H2O [cytosol] + Meso-2,6-Diaminoheptanedioate [extracellular space] -> Meso-2,6-Diaminoheptanedioate [cytosol] + ADP [cytosol] + H+ [cytosol] + Phosphate [cytosol]. M-diaminopimelic acid ABC transport, no gene assigned.
- Deoxycytidine [extracellular space] + H+ [extracellular space] -> Deoxycytidine [cytosol] + H+ [cytosol]. Deoxycytidine transport in via proton symport, encoded by WP_012175533.1.
- Deoxyuridine [extracellular space] + H+ [extracellular space] -> Deoxyuridine [cytosol] + H+ [cytosol]. Deoxyuridine transport in via proton symport, encoded by WP_012175533.1.
- Ethanolamine [extracellular space] <-> Ethanolamine [cytosol]. Ethanolamine transport via diffusion  extracellular, no gene assigned.
- Guanine [extracellular space] + H+ [extracellular space] -> Guanine [cytosol] + H+ [cytosol]. Guanine reversible transport via proton symport, encoded by WP_012176582.1.
- H2O [extracellular space] <-> H2O [cytosol]. H2O transport via diffusion, spontaneous (no gene).
- Hydrogen sulfide [extracellular space] <-> Hydrogen sulfide [cytosol]. H2St, spontaneous (no gene).
- H+ [extracellular space] + Hypoxanthine [extracellular space] -> H+ [cytosol] + Hypoxanthine [cytosol]. Hypoxanthine reversible transport via proton symport, encoded by WP_012176582.1.
- H+ [extracellular space] + Potassium [extracellular space] -> H+ [cytosol] + Potassium [cytosol]. Potassium reversible transport  via proton symport, encoded by WP_012174283.1 or WP_012176630.1.
- Nicotinate [extracellular space] -> Nicotinate [cytosol]. Nicotinic acid transport, no gene assigned.
- Ammonium [extracellular space] <-> Ammonium [cytosol]. Ammonia reversible transport, encoded by WP_012173980.1 or WP_012173994.1 or WP_041280319.1 (can also be spontaneous).
- Nitric oxide [extracellular space] <-> Nitric oxide [cytosol]. NO transport (diffusion), no gene assigned.
- O2 [extracellular space] <-> O2 [cytosol]. O2 transport  diffusion, spontaneous (no gene).
- H+ [extracellular space] + Phosphate [extracellular space] <-> H+ [cytosol] + Phosphate [cytosol]. Phosphate reversible transport via symport, encoded by WP_012174222.1 or WP_012176638.1.
- H+ [extracellular space] + L-Proline [extracellular space] <-> H+ [cytosol] + L-Proline [cytosol]. L proline reversible transport via proton symport, encoded by WP_012174191.1.
- H+ [extracellular space] + Putrescine [extracellular space] -> H+ [cytosol] + Putrescine [cytosol]. Putrescine transport in via proton symport, reversible, no gene assigned.
- 2 Sodium [extracellular space] + Sulfate [extracellular space] -> 2 Sodium [cytosol] + Sulfate [cytosol]. SO4t4 2, encoded by WP_012174519.1.
- Spermidine [cytosol] + H+ [extracellular space] -> H+ [cytosol] + Spermidine [extracellular space]. Spermidine transport out via proton antiport, encoded by WP_012174850.1.
- H+ [extracellular space] + Succinate [extracellular space] <-> H+ [cytosol] + Succinate [cytosol]. Succinate transport via proton symport, encoded by WP_012174780.1.
- H+ [extracellular space] + Thiamin [extracellular space] -> H+ [cytosol] + Thiamin [cytosol]. Thiamine transport in via proton symport, no gene assigned.
- H+ [extracellular space] + Uridine [extracellular space] -> H+ [cytosol] + Uridine [cytosol]. Uridine transport in via proton symport, encoded by WP_012175533.1.

Genes: WP_012174191.1, WP_012174780.1, WP_012175533.1, WP_012176582.1, WP_012174283.1, WP_012176630.1, WP_012173980.1, WP_012173994.1, WP_041280319.1, WP_012174222.1, WP_012176638.1, WP_012174519.1, WP_012174850.1